Path2Models BMID000000141663: Xylene degradation
Organism: Cronobacter turicensis (strain DSM 18703 / LMG 23827 / z3032)
4 reactions and 3 genes.
The model assigns no subsystems; reactions are grouped by the KEGG pathway of their KEGG reaction, so a group may be only a fragment of its pathway. Arrows are two-way because the pipeline did not curate directions.

1. acetaldehyde:NAD+ oxidoreductase (CoA-acetylating), EC 1.2.1.10
   H(+) + NADH(2-) + acetyl-CoA(4-) ⇌ CoA + acetaldehyde + NAD(+)  (intracellular)
   Genes: CTU_23840 or MetaCyc_GI0P_2442_MONOMER
   KEGG R00228

2. 2-Hydroxy-5-methyl-cis,cis-muconate 2-Oxo-5-methyl-cis-muconate isomerase, EC 5.3.2.-
   2-Hydroxy-5-methyl-cis,cis-muconate ⇌ 5-methyl-2-oxo-3-hexene-1,6-dioate  (intracellular)
   Genes: CTU_21130
   KEGG R05389

3. R05297, EC 4.2.1.132, 4.2.1.80
   2-Hydroxy-cis-hex-2,4-dienoate + H2O ⇌ 4-hydroxy-2-oxohexanoate  (intracellular)
   KEGG R05297, R05864

4. R05298, EC 4.1.3.-, 4.1.3.39
   pyruvate + propanal ⇌ 4-hydroxy-2-oxohexanoate  (intracellular)
   KEGG R05298

Genes: CTU_23840, MetaCyc_GI0P_2442_MONOMER, CTU_21130